# nucleotide metabolism > degradation > purine

Organism: Eucalyptus grandis
Source: MapMan bin assignment (MapMan 3, Phytozome 201)

Genes assigned to this bin (1):
- beta-alanine

Identifier: 23.2.2.1002
Parent bin: nucleotide metabolism > degradation > purine
